Fatty Acid Metabolism in Bauldia litoralis ATCC 35022
Subsystem of EMBL GEMs Bauldia litoralis ATCC 35022, a genome-scale metabolic model of Bauldia litoralis ATCC 35022. It holds 6 reactions and 1 gene.
The model file names no subsystems; reactions are grouped by the subsystem or pathway that their identifiers have in BiGG, VMH, KEGG or MetaCyc, so a group may be only a fragment of its pathway.

reaction | equation | compartment | EC | gene rule | PMID
FAO10 | ATP + 9 CoA + 7 FAD + 8 H2O + 8 NAD+ + Octadecenoate (n-C18:1) -> 9 Acetyl-CoA + AMP + 7 FADH2 + 8 H+ + 8 NADH + Diphosphate | cytosol | - | - | -
FAO11 | ATP + 8 CoA + 6 FAD + 7 H2O + Hexadecenoate (n-C16:1) + 7 NAD+ -> 8 Acetyl-CoA + AMP + 6 FADH2 + 7 H+ + 7 NADH + Diphosphate | cytosol | - | - | -
PLCD | H2O + Phosphatidyl 1D myo inositol -> 1,2-Diacyl-sn-glycerol (dihexadecanoyl, n-C16:0) + H+ + 1D-myo-Inositol 1-phosphate | cytosol | - | WP_090876896.1 | -
PLIPA1E160 | H2O + Phosphatidylethanolamine (dihexadecanoyl, n-C16:0) -> 2-Acyl-sn-glycero-3-phosphoethanolamine (n-C16:0) + H+ + Hexadecanoate (n-C16:0) | cytosol | 3.1.1.32 | - | -
PLIPA1E180 | H2O + Phosphatidylethanolamine (dioctadecanoyl, n-C18:0) -> 2-Acyl-sn-glycero-3-phosphoethanolamine (n-C18:0) + H+ + Octadecanoate (n-C18:0) | cytosol | 3.1.1.32 | - | -
Fatty acid oxidation (octadecanoate) | ATP + 9 CoA + 8 FAD + 8 H2O + 8 NAD+ + Octadecanoate (n-C18:0) -> 9 Acetyl-CoA + AMP + 8 FADH2 + 8 H+ + 8 NADH + Diphosphate | cytosol | - | - | -